NAD(+) biosynthesis in Cariama cristata

Class: Cofactor biosynthesis. Proteins placed by automatic annotation (unreviewed entries).

Sub-pathway: deamido-NAD(+) from nicotinate D-ribonucleotide
Step 1 of 1: nicotinate-nucleotide adenylyltransferase (EC 2.7.7.18); nicotinamide-nucleotide adenylyltransferase (EC 2.7.7.1). Genes: N322_12748 (A0A091LT62), N322_05409 (A0A091M4Y5)
  nicotinate beta-D-ribonucleotide + ATP + H(+) = deamido-NAD(+) + diphosphate [RHEA:22860]
  beta-nicotinamide D-ribonucleotide + ATP + H(+) = diphosphate + NAD(+) [RHEA:21360]

Sub-pathway: nicotinamide D-ribonucleotide from 5-phospho-alpha-D-ribose 1-diphosphate and nicotinamide
Step 1 of 1: nicotinamide phosphoribosyltransferase (EC 2.4.2.12). Genes: N322_01993 (A0A091LZS1)
  beta-nicotinamide D-ribonucleotide + diphosphate = 5-phospho-alpha-D-ribose 1-diphosphate + nicotinamide + H(+) [RHEA:16149]
